Murein Recycling in Corynebacterium sputi DSM 45148
Subsystem of EMBL GEMs Corynebacterium sputi DSM 45148, a genome-scale metabolic model of Corynebacterium sputi DSM 45148. It holds 7 reactions and 2 genes.
The model file names no subsystems; reactions are grouped by the subsystem or pathway that their identifiers have in BiGG, VMH, KEGG or MetaCyc, so a group may be only a fragment of its pathway.

reaction | equation | compartment | EC | gene rule | PMID
ALAALAD: D-alanine-D-alanine dipeptidase | D-Alanyl-D-alanine + H2O -> 2 D-Alanine | cytosol | 3.4.13.22 | WP_034646997.1 | -
MDDEP1pp: Murein D,D-endopeptidase (murein4px4p) (periplasm) | H2O + Two disacharide linked murein units, tetrapeptide corsslinked tetrapeptide (A2pm->D-ala) (middle of chain) -> Two linked disacharide tetrapeptide murein units (uncrosslinked, middle of chain) | periplasm | - | WP_051260360.1 | -
MLTGY1pp: Murein lytic transglycosylase (murein4p4p) (periplasm) | Two linked disacharide tetrapeptide murein units (uncrosslinked, middle of chain) -> 2 N-Acetyl-D-glucosamine(anhydrous)N-Acetylmuramyl-tetrapeptide | periplasm | - | - | -
AGM4PApp: N-Acetyl-D-glucosamine(anhydrous)N-Acetylmuramyl-tetrapeptide amidase (periplasm) | N-Acetyl-D-glucosamine(anhydrous)N-Acetylmuramyl-tetrapeptide + H2O -> L-alanine-D-glutamate-meso-2,6-diaminoheptanedioate-D-alanine + N-Acetyl-D-glucosamine(anhydrous)N-Acetylmuramic acid | periplasm | - | - | -
MDDEP3pp: Murein D,D-endopeptidase (murein5px4p) (periplasm) | H2O + Two disacharide linked murein units, pentapeptide crosslinked tetrapeptide (A2pm->D-ala) (middle of chain) -> Two linked disacharide pentapeptide and tetrapeptide murein units (uncrosslinked, middle of chain) | periplasm | - | WP_051260360.1 | -
MLTGY2pp: Murein lytic transglycosylase (murein4p3p) (periplasm) | Two linked disacharide tetrapeptide and tripeptide murein units (uncrosslinked, middle of chain) -> N-Acetyl-D-glucosamine(anhydrous)N-Acetylmuramyl-tripeptide + N-Acetyl-D-glucosamine(anhydrous)N-Acetylmuramyl-tetrapeptide | periplasm | - | - | -
AGM3PApp: N-Acetyl-D-glucosamine(anhydrous)N-Acetylmuramyl-tripeptide amidase (periplasm) | N-Acetyl-D-glucosamine(anhydrous)N-Acetylmuramyl-tripeptide + H2O -> L-alanine-D-glutamate-meso-2,6-diaminoheptanedioate + N-Acetyl-D-glucosamine(anhydrous)N-Acetylmuramic acid | periplasm | - | - | -